Target: Ccl25
Organism: Mus musculus (translated from human by orthology)
Identifier: O35903
Protein name: C-C motif chemokine 25

Regulation collected from pathway and interaction resources:
1. Cdx1 (Homeobox protein CDX-1) induces transcription of Ccl25 [CytReg, ExTRI; PMID 16517733]
2. Cdx2 (Homeobox protein CDX-2) induces transcription of Ccl25 [CytReg; PMID 16517733]